AGORA2 Eubacterium limosum DSM 20543: Histidine metabolism
Organism: Eubacterium limosum DSM 20543
10 reactions and 10 genes.

- ATP + 5-Phospho-alpha-D-ribose 1-diphosphate → Diphosphate + 1-(5-Phosphoribosyl)-ATP in the cytosol. ATP phosphoribosyltransferase (EC 2.4.2.17), encoded by hisG [B2M23_RS04775] or (unknown gene and hisZ [B2M23_RS04780]).
- H2O + 1-(5-Phosphoribosyl)-ATP → H+ + Diphosphate + 1-(5-Phosphoribosyl)-AMP in the cytosol. phosphoribosyl-ATP pyrophosphatase (EC 3.6.1.31), encoded by hisIE [B2M23_RS04740] and hisIE [B2M23_RS04740].
- H2O + 1-(5-Phosphoribosyl)-AMP → 1-(5-Phosphoribosyl)-5-[(5-phosphoribosylamino)methylideneamino]imidazole-4-carboxamide in the cytosol. phosphoribosyl-AMP cyclohydrolase (EC 3.5.4.19), encoded by hisIE [B2M23_RS04740] and hisIE [B2M23_RS04740].
- 1-(5-Phosphoribosyl)-5-[(5-phosphoribosylamino)methylideneamino]imidazole-4-carboxamide ⇌ 5-[(5-phospho-1-deoxyribulos-1-ylamino)methylideneamino]-1-(5-phosphoribosyl)imidazole-4-carboxamide in the cytosol. 1-(5-phosphoribosyl)-5-[(5-phosphoribosylamino)methylideneamino)imidazole-4-carboxamide isomerase (EC 5.3.1.16), encoded by hisA [B2M23_RS04750].
- L-glutamine + 5-[(5-phospho-1-deoxyribulos-1-ylamino)methylideneamino]-1-(5-phosphoribosyl)imidazole-4-carboxamide → 5-Amino-1-(5-Phospho-D-ribosyl)imidazole-4-carboxamide + D-erythro-1-(Imidazol-4-yl)glycerol 3-phosphate + L-glutamate + H+ in the cytosol. Imidazole-glycerol-3-phosphate synthase (EC 2.4.2.-), encoded by hisF [B2M23_RS04745] and hisH [B2M23_RS04755].
- D-erythro-1-(Imidazol-4-yl)glycerol 3-phosphate → H2O + 3-(Imidazol-4-yl)-2-oxopropyl phosphate in the cytosol. imidazoleglycerol-phosphate dehydratase (EC 4.2.1.19), encoded by hisB [B2M23_RS04760].
- 2-Oxoglutarate + L-Histidinol phosphate ⇌ L-glutamate + 3-(Imidazol-4-yl)-2-oxopropyl phosphate in the cytosol. Histidinol-phosphate aminotransferase (EC 2.6.1.9), encoded by unknown gene and hisC [B2M23_RS04765].
- H2O + L-Histidinol phosphate → L-Histidinol + phosphate in the cytosol. histidinol-phosphatase (EC 3.1.3.15), encoded by B2M23_RS10860.
- L-Histidinol + NAD+ ⇌ H+ + L-Histidinal + NADH in the cytosol. L-histidinol:NAD+ oxidoreductase, encoded by hisD [B2M23_RS04770].
- H2O + L-Histidinal + NAD+ → 2 H+ + L-histidine + NADH in the cytosol. L-histidinal:NAD+ oxidoreductase, encoded by hisD [B2M23_RS04770].

Genes: hisG, hisZ, hisD, B2M23_RS10860, hisC, hisF, hisH, hisB, hisIE, hisA